LPS lipid A biosynthesis in Macrococcus hajekii

Class: Bacterial outer membrane biogenesis. Proteins placed by automatic annotation (unreviewed entries).

Member: glucosamine-1-phosphate N-acetyltransferase (EC 2.3.1.157); UDP-N-acetylglucosamine diphosphorylase (EC 2.7.7.23). Genes: glmU (ERX37_10895, A0A4R6BHP9)
  alpha-D-glucosamine 1-phosphate + acetyl-CoA = N-acetyl-alpha-D-glucosamine 1-phosphate + CoA + H(+) [RHEA:13725]
  N-acetyl-alpha-D-glucosamine 1-phosphate + UTP + H(+) = UDP-N-acetyl-alpha-D-glucosamine + diphosphate [RHEA:13509]
